Aromatic Compound degradation in Paracoccus tibetensis CGMCC 1 8925
Subsystem of EMBL GEMs Paracoccus tibetensis CGMCC 1 8925, a genome-scale metabolic model of Paracoccus tibetensis CGMCC 1 8925. It holds 5 reactions and 3 genes.
The model file names no subsystems; reactions are grouped by the subsystem or pathway that their identifiers have in BiGG, VMH, KEGG or MetaCyc, so a group may be only a fragment of its pathway.

1. Benzoylsuccinyl-CoA thiolase (BSCT)
   CoA + 4 H+ + O-Succinylbenzoyl-CoA <=> Succinyl-CoA + Benzoyl-CoA  (cytosol)

2. Succinyl:benzoate CoA transferase (SUCBZT1)
   4 H+ + Succinyl-CoA + Benzoate <=> Succinate + Benzoyl-CoA  (cytosol)

3. Benzyl alcohol dehydrogenase (BZALDH), EC 1.1.1.90
   NAD+ + Benzyl alcohol <=> H+ + NADH + Benzaldehyde  (cytosol)
   Genes: WP_090748329.1

4. Benzaldehyde dehydrogenase (BZDH), EC 1.2.1.29
   H2O + NAD+ + Benzaldehyde => 2 H+ + NADH + Benzoate  (cytosol)
   Genes: WP_090744155.1

5. VNDH 2 (VNDH_2), EC 1.2.1.64
   H2O + NAD+ + 4-Hydroxybenzaldehyde => 4-Hydroxybenzoate + 2 H+ + NADH  (cytosol)
   Genes: WP_090744051.1 or WP_090744155.1

Genes: WP_090748329.1, WP_090744155.1, WP_090744051.1